Clusters of the STRING functional association network
Organism: Paenibacillus glucanolyticus

Valine metabolic process, and 2-isopropylmalate synthase, bacterial-type: leuA, ilvC, ANA79098.1, ANA79099.1, ilvD
asparaginyl-tRNA synthase (glutamine-hydrolyzing) activity, and Amidase, conserved site: gatB, gatA, gatC, gltX, asnS
Mixed, incl. Protein folding, and ATP-dependent peptidase activity: ANA78613.1, ANA78804.1, groEL, groS, ANA79599.1, ANA80083.1, ANA80374.1, clpP-2, htpG, ANA81257.1, A3958_16050, clpP-3, clpX, ANA81397.1, lon, ANA81400.1, alaS, hrcA, ANA81606.1, grpE, dnaK, dnaJ, ANA82418.1, ANA82589.1, ANA82662.1, ANA82781.1, ANA83053.1
Unfolded protein binding, and ATP-dependent peptidase activity: groEL, groS, clpP-2, htpG, clpP-3, clpX, ANA81397.1, lon, ANA81400.1, hrcA, ANA81606.1, grpE, dnaK, dnaJ, ANA82418.1
Unfolded protein binding, and ClpP, Ser active site: groEL, groS, clpP-2, htpG, hrcA, ANA81606.1, grpE, dnaK, dnaJ, ANA82418.1
Stress response: hrcA, ANA81606.1, grpE, dnaK, dnaJ
Peptidase S16, active site, and ClpP, Ser active site: clpP-3, clpX, ANA81397.1, lon, ANA81400.1
Mixed, incl. tRNA synthetases class II (A), and ANK repeat: ANA78613.1, ANA78804.1, ANA79599.1, ANA80083.1, ANA80374.1, ANA81257.1, alaS, ANA82589.1, ANA82662.1, ANA83053.1
tRNA synthetases class II (A), and ANK repeat: ANA78613.1, ANA78804.1, ANA80374.1, ANA81257.1, alaS
Mixed, incl. Ribonuclease III family, and RNA 2-O ribose methyltransferase substrate binding: ANA79681.1, ANA79682.1, ANA79683.1, mrnC, cysS
Mixed, incl. Blockage of phagosome acidification, and RF-1 domain: ANA79826.1, ANA79827.1, ANA79828.1, mntP, ANA79830.1, prmC, prfA, ychF, pth, ANA82216.1
Blockage of phagosome acidification, and Putative manganese efflux pump: ANA79826.1, ANA79827.1, ANA79828.1, mntP, ANA82216.1
Mixed, incl. RF-1 domain, and Peptidyl-glutamine methylation: ANA79830.1, prmC, prfA, ychF, pth
Mixed, incl. ParB/Sulfiredoxin, and K homology domain-like, alpha/beta: ANA80174.1, ANA80176.1, ANA80177.1, ANA80178.1, rsmG, mnmG, mnmE, ANA80181.1, rnpA, ANA81922.1, ANA83199.1
Mixed, incl. MnmG, N-terminal domain, and Protein carrier chaperone: rsmG, mnmG, mnmE, rnpA, ANA81922.1
Mixed, incl. rRNA methyltransferase activity, and RsgA GTPase domain: ANA81803.1, ANA81806.1, ANA81807.1, gmk, ANA81810.1, priA, def-2, fmt, ANA83471.1, rlmN-2, ANA81815.1, ANA81816.1, rsgA-2, ANA81818.1, ANA81819.1
Mixed, incl. rRNA methyltransferase activity, and RsgA GTPase domain: ANA81810.1, priA, def-2, fmt, ANA83471.1, rlmN-2, ANA81815.1, ANA81816.1, rsgA-2, ANA81818.1
Mixed, incl. NusB family, and Peptide deformylase: ANA81810.1, priA, def-2, fmt, ANA83471.1
Mixed, incl. RsgA GTPase domain, and Methyltransferase (Class A): rlmN-2, ANA81815.1, ANA81816.1, rsgA-2, ANA81818.1
Mixed, incl. Nucleotide excision repair, and Homologous recombination: dinB, uvrA, ANA78839.1, ANA78849.1, polA, ANA78916.1, ANA79062.1, ANA79065.1, ANA79115.1, uvrC, ligA, ANA79715.1, pcrB, uvrA-2, uvrB, ANA79904.1, ANA80004.1, ANA80132.1, ANA80148.1, dnaA, ANA80188.1, ANA80189.1, recF, ANA80191.1, gyrB, gyrA, ANA80195.1, ANA80203.1, dnaX, ANA80403.1, ANA80681.1, ANA80764.1, ANA80973.1, ANA81062.1, ruvC, ruvA, ruvB, ANA81448.1, queA, tgt, ANA81469.1, ANA81597.1, dnaG, ANA83469.1, dinG, mutS, mutL, lexA, ANA82224.1, ANA82366.1, recA, polC, topA, ANA83248.1
Mixed, incl. Nucleotide excision repair, and DNA-directed DNA polymerase activity: dinB, uvrA, ANA78839.1, ANA78849.1, polA, ANA78916.1, ANA79062.1, ANA79065.1, ANA79115.1, uvrC, ligA, ANA79715.1, pcrB, uvrA-2, uvrB, ANA79904.1, ANA80004.1, ANA80132.1, ANA80148.1, ANA80188.1, ANA80203.1, dnaX, ANA80681.1, ANA80764.1, ANA80973.1, ANA81062.1, ruvC, ruvA, ruvB, ANA81448.1, queA, tgt, ANA81469.1, ANA81597.1, dnaG, ANA83469.1, dinG, mutS, mutL, lexA, ANA82224.1, recA, polC, topA, ANA83248.1
Nucleotide excision repair, and DNA-directed DNA polymerase activity: dinB, uvrA, ANA78839.1, ANA78849.1, polA, ANA78916.1, ANA79062.1, ANA79065.1, ANA79115.1, uvrC, ligA, ANA79715.1, pcrB, uvrA-2, uvrB, ANA79904.1, ANA80004.1, ANA80132.1, ANA80148.1, ANA80188.1, ANA80203.1, dnaX, ANA80681.1, ANA80764.1, ANA80973.1, ANA81062.1, ANA81469.1, ANA81597.1, dnaG, ANA83469.1, dinG, mutS, mutL, lexA, ANA82224.1, recA, polC, topA, ANA83248.1
Mixed, incl. DNA replication, and DNA topoisomerase, type IA: dinB, ANA78839.1, ANA78849.1, polA, ANA78916.1, ANA79062.1, ANA79065.1, ANA79115.1, ANA79904.1, ANA80004.1, ANA80132.1, ANA80148.1, ANA80188.1, ANA80203.1, dnaX, ANA80973.1, ANA81062.1, ANA81597.1, dnaG, ANA83469.1, dinG, mutS, mutL, lexA, ANA82224.1, recA, polC, topA
DNA replication, and DNA topoisomerase, type IA: polA, ANA78916.1, ANA79062.1, ANA79065.1, ANA79115.1, ANA79904.1, ANA80004.1, ANA80132.1, ANA80148.1, ANA80188.1, ANA80203.1, dnaX, ANA80973.1, ANA81062.1, ANA81597.1, dnaG, ANA83469.1, dinG, mutS, mutL, ANA82224.1, polC, topA
Mixed, incl. DNA topoisomerase, type IA, and HRDC domain: polA, ANA79062.1, ANA79065.1, ANA79115.1, ANA80148.1, ANA80188.1, ANA80973.1, mutS, mutL, ANA82224.1, topA
5-3 exonuclease, and Mismatch repair: polA, ANA79065.1, ANA80188.1, mutS, mutL
Lipoic acid metabolism, and Thiamin diphosphate-binding fold: ANA79148.1, lipA, ANA79938.1, prs, ANA83482.1, ANA81970.1, ANA81971.1, ANA81972.1, lipB, pdhA, ANA82218.1, ANA82219.1, ANA82220.1
DNA polymerase complex, and Helix-hairpin-helix motif: ANA78916.1, ANA80004.1, ANA80203.1, dnaX, ANA81597.1
SOS response: dinB, ANA78839.1, ANA78849.1, lexA, recA
Nucleotide excision repair: uvrA, uvrC, ligA, ANA79715.1, pcrB, uvrA-2, uvrB, ANA80681.1, ANA80764.1, ANA81469.1, ANA83248.1
Excinuclease repair complex: uvrA, uvrC, uvrA-2, uvrB, ANA80764.1
Dihydrolipoamide dehydrogenase, and e3 binding domain: ANA83482.1, ANA81970.1, ANA81972.1, ANA82218.1, ANA82219.1, ANA82220.1
Holliday junction helicase complex, and Queuosine biosynthesis: ruvC, ruvA, ruvB, ANA81448.1, queA, tgt
Mixed, incl. Topoisomerase, and DNA replication initiation: dnaA, ANA80189.1, recF, ANA80191.1, gyrB, gyrA, ANA80195.1
Base excision repair, and Protein MJ0683-like: ANA78981.1, nfo, ANA80582.1, ung, ANA81726.1, nth, ANA82196.1, ANA83541.1, ANA82779.1, ANA83542.1, ANA82780.1, ANA83543.1
Ada-like domain superfamily, and DNA modification: ANA80582.1, ANA83541.1, ANA82779.1, ANA83542.1, ANA82780.1, ANA83543.1
AP endonuclease 2, and DNA-(apurinic or apyrimidinic site) endonuclease activity: ANA78981.1, nfo, ung, nth, ANA82196.1
Mixed, incl. NAD biosynthetic process, and PPIC-type PPIASE domain: ANA80223.1, mfd, ANA80225.1, ANA83381.1, ANA80227.1, ANA80228.1, ANA80229.1, ANA80230.1, ANA80231.1, ANA80233.1, ANA80235.1, ANA80236.1, tilS, ANA80238.1, ftsH, nadA, ANA80241.1, ANA80242.1, coaX, hslO, ANA80245.1, ANA81802.1
Mixed, incl. NAD biosynthetic process, and Peptidase M41: ANA80235.1, ANA80236.1, tilS, ANA80238.1, ftsH, nadA, ANA80241.1, ANA80242.1, coaX, hslO, ANA80245.1
NAD biosynthetic process, and Coenzyme A biosynthesis: nadA, ANA80241.1, ANA80242.1, coaX, hslO
